acetate conversion to acetyl-CoA

Organism: Manihot esculenta
Source: CassavaCyc enzyme list, placed on PMN pathways by enzyme name (computationally predicted pathway/genome database)

Identifier: PWY0-1313
Synonyms: acetic acid conversion to acetyl-CoA
Pathway class: Carboxylic Acid Degradation
Evidence in the reference record: experimental

Summary (from the reference record of this pathway):
This pathway is widely spread, and is found in archaea, bacteria and eukarya.

When halophilic archaebacteria grow on glucose they form acetate which is excreted into the medium. This conversion is catalyzed by the enzyme acetate-CoA ligase (ADP-forming) (see acetate formation from acetyl-CoA II). In stationary phase the cells consume the excreted acetate, in a pathway that involves its conversion back to acetyl-CoA. This reverse reaction is not catalyzed by acetate-CoA ligase (ADP-forming), but by acetyl-CoA synthetase (AMP-forming) [PMID 11409546].

In yeasts, respiratory dissimilation of pyruvate is initiated by its conversion into acetyl-CoA, which occurs either a direct reaction catalyzed by the mitochondrial pyruvate dehydrogenase complex, or via an indirect route, involving pyruvate decarboxylase, acetaldehyde dehydrogenase and acetyl-coenzyme A synthetase [PMID 13522696, 8012582].

Acetate plays multiple roles in the metabolism of Escherichia coli K-12. In the absence of other substrates acetate can serve as a total source of carbon and energy. The acs pathway (named after the acs gene, which encodes acetyl-CoA synthetase (AMP-forming) in this organism) is an inducible pathway that plays a major role in the aerobic utilization of acetate. Mutant strains blocked in the acs pathway grow poorly on acetate. Mutants blocked in both pathways are unable to grow on acetate. Because it is a high-affinity system, the acs pathway is the major scavenger of acetate when extracellular concentrations of it are low. It also enables Escherichia coli to utilize propanoate. Reviewed in Clark, D.P. and John E. Cronan. EcoSal module 3.4.4 [ECOSAL].

Steps:
1. coenzyme A + acetate + ATP <=> acetyl-CoA + diphosphate + AMP (EC 6.2.1.1; ACETATE--COA-LIGASE-RXN)
   enzyme: acetyl-CoA synthetase (AMP-forming), encoded by Manes.11G072000, Manes.03G087803, Manes.01G022750, Manes.04G095800, Manes.04G095900, Manes.15G006100, Manes.15G006200

Genes (7): Manes.11G072000, Manes.03G087803, Manes.01G022750, Manes.04G095800, Manes.04G095900, Manes.15G006100, Manes.15G006200
